Clusters of the STRING functional association network
Organism: Cicer arietinum
Each line gives the genes, then the name.

LOC101506667, LOC101507327, LOC101496368, LOC101503133, LOC101502073, LOC101495941, LOC101503455, LOC101505307, LOC101498359, LOC101509490, LOC101513768, LOC101509807, LOC101498724, LOC101509286, LOC101501367, LOC101492659, LOC101494597, LOC101494285, LOC101494621, LOC101494100, LOC101512671, LOC101504565, LOC101489496, LOC101501259, LOC101494264, LOC101507382, LOC101502959, LOC101511223, LOC101500520, LOC101509930, LOC101498383, LOC101498407, LOC101508596, LOC105851853, LOC101505782, LOC101491989, LOC113784536, LOC101511466, LOC113785479, LOC113786338, LOC101500288, LOC113786368, LOC101495061, LOC113785478 -> Multi antimicrobial extrusion protein
LOC101506667, LOC101507327, LOC101496368, LOC101503133, LOC101495941, LOC101503455, LOC101505307, LOC101509490, LOC101513768, LOC101509807, LOC101509286, LOC101492659, LOC101494597, LOC101494285, LOC101494621, LOC101494100, LOC101512671, LOC101504565, LOC101489496, LOC101501259, LOC101494264, LOC101507382, LOC101502959, LOC101511223, LOC101500520, LOC101509930, LOC101498407, LOC101508596, LOC101505782, LOC101491989, LOC113784536, LOC101511466, LOC113785479, LOC101500288 -> MatE
LOC101496368, LOC101503133, LOC101495941, LOC101503455, LOC101505307, LOC101509490, LOC101513768, LOC101509807, LOC101492659, LOC101494285, LOC101494621, LOC101494100, LOC101489496, LOC101507382, LOC101500520, LOC101509930, LOC101498407, LOC101508596, LOC101505782, LOC113784536, LOC101511466, LOC113785479 -> Multi antimicrobial extrusion protein
LOC101496368, LOC101495941, LOC101505307, LOC101509490, LOC101513768, LOC101492659, LOC101494285, LOC101494621, LOC101494100, LOC101489496, LOC101509930, LOC101498407, LOC101508596, LOC101505782, LOC113784536, LOC101511466, LOC113785479 -> Multi antimicrobial extrusion protein
LOC101505307, LOC101492659, LOC101494621, LOC101494100, LOC101508596, LOC101511466 -> Multi antimicrobial extrusion protein DinF-like, and Regulation of plant organ formation
LOC101513768, LOC101498407, LOC101505782, LOC113784536, LOC113785479 -> MatE
LOC101503133, LOC101503455, LOC101509807, LOC101507382, LOC101500520 -> Multidrug and toxic compound extrusion family, eukaryotic
LOC101506667, LOC101507327, LOC101509286, LOC101494597, LOC101512671, LOC101504565, LOC101501259, LOC101494264, LOC101502959, LOC101511223, LOC101491989, LOC101500288 -> Multidrug and toxic compound extrusion family, eukaryotic, and ABC-transporter, N-terminal domain
LOC101509286, LOC101504565, LOC101502959, LOC101511223, LOC101491989, LOC101500288 -> ABC-transporter, N-terminal domain, and Multidrug and toxic compound extrusion family, eukaryotic
LOC101506667, LOC101507327, LOC101512671, LOC101501259, LOC101494264 -> Multidrug and toxic compound extrusion family, eukaryotic
LOC101502073, LOC101498359, LOC101498724, LOC101501367, LOC101498383, LOC105851853, LOC113786338, LOC113786368, LOC101495061, LOC113785478 -> Xenobiotic export from cell
LOC101498724, LOC101498383, LOC105851853, LOC113786368, LOC113785478 -> MatE
LOC101496905, LOC101497782, LOC101508952, LOC101509264, LOC101505977, LOC101515427, LOC101489518, LOC101509308, LOC101511566, LOC101514527, LOC101504011 -> Mixed, incl. Citrate transmembrane transporter activity, and Response to pH
LOC101505977, LOC101515427, LOC101489518, LOC101511566, LOC101504011 -> Mitochondrion distribution, and Response to aluminum ion
LOC101497004, LOC101498711, LOC101506391, LOC101500850, LOC101506416, LOC105851820, LOC101509001, LOC101512584, LOC101498036, LOC101502746, LOC101489712 -> Mixed, incl. Synaptotagmin, plant, and NRT1/PTR family
LOC101506391, LOC101500850, LOC101506416, LOC101509001, LOC101512584, LOC101502746 -> Mixed, incl. Synaptotagmin, plant, and Dimerisation domain
LOC101493011, LOC101492343, LOC101491402, LOC101490758, LOC101495053, LOC101512035, LOC101501744, LOC101508820, LOC101504982, LOC101495742, LOC101505202, LOC101488286, LOC101490155, LOC101503506, LOC101509295, LOC101505220, LOC101511980, LOC101496968, LOC101499491, LOC101511441, LOC101501916, LOC101499384, LOC101495685, LOC101501511, LOC101507208, LOC101506114, LOC101515791, LOC101497131, LOC101490346, LOC101510201, LOC101513010, LOC101502092, LOC101503467, LOC101494753, LOC101498144, LOC101489706, LOC101499464, LOC101499142, LOC101502639, LOC101499156, LOC101503054, LOC101492084, LOC101488632, LOC101493591, LOC101489059, LOC101508805, LOC101495833, LOC101491086, LOC101489799, LOC113784892, LOC113786230, LOC113786748 -> Zinc finger, RING-type
LOC101493011, LOC101492343, LOC101491402, LOC101490758, LOC101495053, LOC101512035, LOC101501744, LOC101508820, LOC101504982, LOC101495742, LOC101488286, LOC101490155, LOC101503506, LOC101509295, LOC101505220, LOC101511980, LOC101496968, LOC101499491, LOC101511441, LOC101501916, LOC101499384, LOC101495685, LOC101501511, LOC101507208, LOC101506114, LOC101515791, LOC101497131, LOC101490346, LOC101510201, LOC101513010, LOC101502092, LOC101503467, LOC101489706, LOC101499142, LOC101502639, LOC101499156, LOC101488632, LOC101493591, LOC101489059, LOC101508805, LOC101495833, LOC101491086, LOC101489799, LOC113784892, LOC113786230, LOC113786748 -> Zinc finger, RING-type
LOC101493011, LOC101492343, LOC101491402, LOC101490758, LOC101512035, LOC101501744, LOC101508820, LOC101495742, LOC101488286, LOC101490155, LOC101503506, LOC101505220, LOC101511980, LOC101496968, LOC101499491, LOC101499384, LOC101495685, LOC101501511, LOC101507208, LOC101506114, LOC101515791, LOC101490346, LOC101513010, LOC101502092, LOC101503467, LOC101489706, LOC101502639, LOC101499156, LOC101488632, LOC101493591, LOC101489059, LOC101495833, LOC101491086, LOC113784892, LOC113786230, LOC113786748 -> Mixed, incl. E3 ubiquitin-protein ligase RING1-like, and E3 ubiquitin-protein ligase MBR1/2-like
LOC101493011, LOC101492343, LOC101491402, LOC101490758, LOC101512035, LOC101501744, LOC101508820, LOC101495742, LOC101488286, LOC101503506, LOC101505220, LOC101511980, LOC101496968, LOC101499384, LOC101495685, LOC101501511, LOC101507208, LOC101506114, LOC101515791, LOC101490346, LOC101513010, LOC101502092, LOC101503467, LOC101489706, LOC101499156, LOC101488632, LOC101489059, LOC101491086, LOC113786230, LOC113786748 -> Mixed, incl. E3 ubiquitin-protein ligase MBR1/2-like, and E3 ubiquitin-protein ligase RING1-like
LOC101493011, LOC101492343, LOC101490758, LOC101512035, LOC101503506, LOC101505220, LOC101496968, LOC101499384, LOC101495685, LOC101507208, LOC101506114, LOC101515791, LOC101490346, LOC101502092, LOC101503467, LOC101488632, LOC101489059, LOC101491086, LOC113786230 -> Mixed, incl. E3 ubiquitin-protein ligase RING1-like, and E3 ubiquitin-protein ligase MBR1/2-like
LOC101490758, LOC101503506, LOC101505220, LOC101496968, LOC101499384, LOC101515791, LOC101490346, LOC101502092, LOC101503467, LOC101488632, LOC101489059, LOC101491086, LOC113786230 -> Mixed, incl. E3 ubiquitin-protein ligase MBR1/2-like, and Negative regulation of gibberellic acid mediated signaling pathway
LOC101490758, LOC101503506, LOC101490346, LOC101502092, LOC101488632, LOC101489059, LOC101491086 -> Mixed, incl. E3 ubiquitin-protein ligase MBR1/2-like, and E3 ubiquitin-protein ligase RING1-like
LOC101493011, LOC101492343, LOC101512035, LOC101495685, LOC101507208, LOC101506114 -> Mixed, incl. E3 ubiquitin-protein ligase RING1-like, and RING-H2 finger protein ATL10/ATL75-79-like
LOC101491402, LOC101508820, LOC101488286, LOC101511980, LOC101499156 -> RING-H2 finger protein ATL1/ATL16-like, and E3 ubiquitin-protein ligase MBR1/2-like
LOC101490155, LOC101499491, LOC101502639, LOC101495833, LOC113784892 -> Mixed, incl. Putative RING-H2 finger protein ATL71-like, and E3 ubiquitin-protein ligase RING1-like
LOC101495053, LOC101504982, LOC101509295, LOC101511441, LOC101501916, LOC101497131, LOC101510201, LOC101489799 -> Mixed, incl. RING domain-containing protein NIP1/2-like, and E3 ubiquitin-protein ligase BIG BROTHER
LOC101505202, LOC101494753, LOC101498144, LOC101499464, LOC101503054, LOC101492084 -> Zinc finger, RING-CH-type, and E3 ubiquitin-protein ligase RING1-like
LOC101501653, LOC101501965, LOC101514987, LOC101503381, LOC101511235, LOC101497311, LOC101492365 -> Mixed, incl. RING-H2 finger protein ATL1/ATL16-like, and RING-H2 finger protein ATL20-22-like
LOC101507221, LOC101490479, LOC101512719, LOC101511679, LOC101510167, LOC101491053, LOC101494514, LOC101509995, LOC101510429, LOC101491933, LOC101496599, LOC101505078, LOC101488257, LOC105851167 -> Mixed, incl. RING-H2 finger protein ATL20-22-like, and E3 ubiquitin-protein ligase MBR1/2-like
LOC101507221, LOC101510167, LOC101491053, LOC101494514, LOC101496599, LOC101505078, LOC101488257, LOC105851167 -> Mixed, incl. RING-H2 finger protein ATL20-22-like, and RING-H2 finger protein ATL67-70
LOC101501836, LOC101495364, LOC101501521, LOC101515368, LOC101500908, LOC101500485, LOC101510235, LOC101502789, LOC101503991, LOC101489363, LOC101488615, LOC101492127, LOC101492991, LOC101501226 -> Mixed, incl. Quinone oxidoreductase PIG3, and Protein storage vacuole membrane
LOC101501836, LOC101495364, LOC101501521, LOC101500908, LOC101500485, LOC101489363, LOC101488615 -> Mixed, incl. Quinone oxidoreductase PIG3, and Glyoxal oxidase N-terminus
LOC101515368, LOC101510235, LOC101502789, LOC101503991, LOC101492127, LOC101492991, LOC101501226 -> Mixed, incl. Protein storage vacuole membrane, and Tub family
LOC101502480, LOC101496461, LOC101510111, LOC101499318, LOC101503683, LOC101505628, LOC101491735, LOC101513023, LOC101512168, LOC101495772, LOC101511432, LOC101497529, LOC101497414, LOC101515120, LOC101513507, LOC101508253, LOC101491270, LOC101510309, LOC101491622, LOC101489485, LOC101494428, LOC101515303, LOC101513028, LOC101490164, LOC101511551 -> Mixed, incl. Hsp90 protein binding, and Hsp90 protein
LOC101488895, LOC101502790, LOC101504951, LOC101509235, LOC101506804, LOC101495837, LOC101514099, LOC101499137, LOC101489379, LOC101504897, LOC101500549, LOC101499392, LOC101508881, LOC101511045, LOC101501198, LOC101495807, LOC101489011, LOC101489127, LOC101505590, LOC101488909, LOC101496698, LOC101509791, LOC101508196, LOC101507968, LOC101505524, LOC101510876, LOC101513064, LOC101493913, LOC101501204 -> Mixed, incl. Zinc-ribbon, and Dynamin family
LOC101502790, LOC101509235, LOC101499137, LOC101489379, LOC101500549, LOC101508881, LOC101511045, LOC101495807, LOC101489011, LOC101488909, LOC101496698, LOC101509791, LOC101507968, LOC101505524, LOC101513064, LOC101493913 -> Mixed, incl. Zinc-ribbon, and RING-H2 finger protein ATL67-70
LOC101489379, LOC101500549, LOC101489011, LOC101496698, LOC101507968, LOC101513064 -> Mixed, incl. Domain of unknown function DUF1117, and Domain of unknown function (DUF3490)
LOC101502790, LOC101509235, LOC101499137, LOC101508881, LOC101505524 -> Mixed, incl. RING-H2 finger protein ATL67-70, and Negative regulation of gibberellic acid mediated signaling pathway
LOC101488895, LOC101504951, LOC101506804, LOC101495837, LOC101514099, LOC101504897, LOC101499392, LOC101501198, LOC101489127, LOC101505590, LOC101508196, LOC101510876, LOC101501204 -> Mixed, incl. Dynamin family, and Kinesin-like protein KIF15/KIN-12
